Pathway: Streptomycin biosynthesis - Phytohabitans flavus
KEGG pathway pfla00521
Organism: Phytohabitans flavus (Prokaryotes > Bacteria > Actinomycetota > Phytohabitans)
Derived from the reference map by orthology, which does not show that the pathway is active here.
Class: Metabolism > Biosynthesis of other secondary metabolites

dTDP-L-Rha biosynthesis, Glc-1P => dTDP-L-Rha (module M00793, complete in this genome):
(1) D-Glucose 1-phosphate => dTDP-glucose. dTTP + D-Glucose 1-phosphate <=> Diphosphate + dTDP-glucose (R02328, EC 2.7.7.24). Catalysed by glucose-1-phosphate thymidylyltransferase: rmlA (Pflav_035280).
(2) dTDP-glucose => dTDP-4-oxo-6-deoxy-D-glucose. dTDP-glucose <=> dTDP-4-oxo-6-deoxy-D-glucose + H2O (R06513, EC 4.2.1.46). Catalysed by dTDP-glucose 4,6-dehydratase: rfbB (Pflav_035290), Pflav_070920.
(3) dTDP-4-oxo-6-deoxy-D-glucose <=> dTDP-4-dehydro-beta-L-rhamnose (R06514, EC 5.1.3.13). Catalysed by dTDP-4-dehydrorhamnose 3,5-epimerase: rmlC (Pflav_035260).
(4) dTDP-4-dehydro-beta-L-rhamnose => dTDP-L-rhamnose. dTDP-L-rhamnose + NADP+ <=> dTDP-4-dehydro-beta-L-rhamnose + NADPH + H+ (R02777, EC 1.1.1.133). Catalysed by dTDP-4-dehydrorhamnose reductase: rmlD (Pflav_035300), Pflav_086530.

Further reactions:
D-Glucose 1-phosphate <=> D-Glucose 6-phosphate (R08639, EC 5.4.2.2). Catalysed by phosphoglucomutase: Pflav_061750.
D-Glucose 6-phosphate <=> 1D-myo-Inositol 3-phosphate (R07324, EC 5.5.1.4). Catalysed by myo-inositol-1-phosphate synthase: Pflav_056070, Pflav_070200.
1D-myo-Inositol 3-phosphate => myo-Inositol. 1D-myo-Inositol 3-phosphate + H2O <=> myo-Inositol + Orthophosphate (R01187, EC 3.1.3.25). Catalysed by myo-inositol-1(or 4)-monophosphatase: Pflav_027190, suhB (Pflav_088640).
myo-Inositol => 2,4,6/3,5-Pentahydroxycyclohexanone. myo-Inositol + NAD+ <=> 2,4,6/3,5-Pentahydroxycyclohexanone + NADH + H+ (R01183, EC 1.1.1.18). Catalysed by myo-inositol 2-dehydrogenase / D-chiro-inositol 1-dehydrogenase: iolG (Pflav_005480), Pflav_036730, Pflav_072520.
D-Glucose => D-Glucose 6-phosphate. ATP + D-Glucose <=> ADP + D-Glucose 6-phosphate (R00299, EC 2.7.1.2). Catalysed by glucokinase: Pflav_030420, Pflav_053070, Pflav_066620.

Modules complete in this genome:
dTDP-L-Rha biosynthesis, Glc-1P => dTDP-L-Rha (M00793)
